One subsystem of EMBL GEMs Sulfitobacter noctilucae NB 68, a genome-scale metabolic model of Sulfitobacter noctilucae NB 68: 6 reactions and 8 genes.
The model file names no subsystems; reactions are grouped by the subsystem or pathway that their identifiers have in BiGG, VMH, KEGG or MetaCyc, so a group may be only a fragment of its pathway.

1. Allantoinase, EC 3.5.2.5
   Allantoin + H2O → Allantoate + H+  (cytosol)
   Genes: WP_025050117.1 or WP_025053673.1

2. Cyanate aminohydrolase, EC 4.2.1.104
   Cyanate + 3 H+ + Bicarbonate → 2 CO2 + Ammonium  (cytosol)
   Genes: WP_052862748.1

3. L-glutamate ferredoxin oxidoreductase, EC 1.4.7.1
   2-Oxoglutarate + L-Glutamine + 2 H+ + 2 Reduced ferredoxin → 2 L-Glutamate + 2 Oxidized ferredoxin  (cytosol)
   Genes: WP_025051691.1

4. GLYCL 2, EC 2.1.2.10
   CO2 + 5,10-Methylenetetrahydrofolate + Nicotinamide adenine dinucleotide - reduced + Ammonium → Glycine + Nicotinamide adenine dinucleotide + 5,6,7,8-Tetrahydrofolate  (cytosol)
   Genes: WP_025050152.1 or WP_025050410.1

5. Carboxylic acid dissociation
   CO2 + H2O ⇌ Carbonic acid  (cytosol)
   Genes: WP_025050211.1

6. Ureidoglycolate hydrolase, EC 3.5.3.19
   2 H+ + H2O + (-)-Ureidoglycolate → CO2 + Glyoxylate + 2 Ammonium  (cytosol)
   Genes: WP_025050115.1

Genes: WP_025050117.1, WP_025053673.1, WP_052862748.1, WP_025051691.1, WP_025050152.1, WP_025050410.1, WP_025050211.1, WP_025050115.1

Subsystem: Nitrogen metabolism